Cell wall organisation > cutin and suberin > cuticular lipid formation
Fragaria vesca, MapMan bin assignment (PLAZA 5.0)

Identifier: 21.9.1
Parent bin: Cell wall organisation > cutin and suberin
Child terms with annotated genes: Cell wall organisation > cutin and suberin > cuticular lipid formation > fatty acyl omega-hydroxylase (CYP86A) (3); Cell wall organisation > cutin and suberin > cuticular lipid formation > fatty acyl in-chain hydroxylase (1); Cell wall organisation > cutin and suberin > cuticular lipid formation > very-long-chain fatty acyl omega-hydroxylase (CYP86B) (1); Cell wall organisation > cutin and suberin > cuticular lipid formation > omega-hydroxy fatty acyl dehydrogenase (1); Cell wall organisation > cutin and suberin > cuticular lipid formation > monoacylglyceryl ester monomer biosynthesis (3); Cell wall organisation > cutin and suberin > cuticular lipid formation > acyl-reduction pathway (8); Cell wall organisation > cutin and suberin > cuticular lipid formation > alkane-forming pathway (12)

Cell wall organisation > cutin and suberin > cuticular lipid formation > fatty acyl omega-hydroxylase (CYP86A) (3):
- FvH4_7g14480
- FvH4_5g02700
- FvH4_3g38270

Cell wall organisation > cutin and suberin > cuticular lipid formation > fatty acyl in-chain hydroxylase (1):
FvH4_7g05960

Cell wall organisation > cutin and suberin > cuticular lipid formation > very-long-chain fatty acyl omega-hydroxylase (CYP86B) (1):
- FvH4_4g36980

Cell wall organisation > cutin and suberin > cuticular lipid formation > omega-hydroxy fatty acyl dehydrogenase (1):
- FvH4_6g33360

Cell wall organisation > cutin and suberin > cuticular lipid formation > monoacylglyceryl ester monomer biosynthesis (3):
- FvH4_7g14440
- FvH4_6g11850
- FvH4_7g22870

Cell wall organisation > cutin and suberin > cuticular lipid formation > acyl-reduction pathway (8):
- FvH4_7g07480
- FvH4_3g38410
- FvH4_5g01810
- FvH4_3g24560
- FvH4_5g01800
- FvH4_3g24571
- FvH4_7g31660
- FvH4_3g24570

Cell wall organisation > cutin and suberin > cuticular lipid formation > alkane-forming pathway (12):
- FvH4_1g22160
- FvH4_1g29800
- FvH4_2g19040
- FvH4_3g27250
- FvH4_4g00670
- FvH4_4g10190
- FvH4_4g29701
- FvH4_7g08560
- FvH4_7g08570
- FvH4_7g08590
- FvH4_7g17290
- FvH4_7g32530
